A KEGG organism pathway
Organism: Shewanella sediminis (Prokaryotes > Bacteria > other Gammaproteobacteria > Shewanella)
Derived from the reference map by orthology, which does not show that the pathway is active here.

[Reaction sequence 1]
(1) L-Glutamate => N-Acetyl-L-glutamate. Acetyl-CoA + L-Glutamate <=> CoA + N-Acetyl-L-glutamate (R00259, EC 2.3.1.1). Catalysed by amino-acid N-acetyltransferase: Ssed_0388.
(2) N-Acetyl-L-glutamate => N-Acetyl-L-glutamate 5-phosphate. ATP + N-Acetyl-L-glutamate <=> ADP + N-Acetyl-L-glutamate 5-phosphate (R02649, EC 2.7.2.8). Catalysed by acetylglutamate kinase: Ssed_4275.
(3) N-Acetyl-L-glutamate 5-phosphate => N-Acetyl-L-glutamate 5-semialdehyde. N-Acetyl-L-glutamate 5-semialdehyde + Orthophosphate + NADP+ <=> N-Acetyl-L-glutamate 5-phosphate + NADPH + H+ (R03443, EC 1.2.1.38). Catalysed by N-acetyl-gamma-glutamyl-phosphate reductase: Ssed_4276.
(4) N-Acetyl-L-glutamate 5-semialdehyde => N-Acetylornithine. N-Acetylornithine + 2-Oxoglutarate <=> N-Acetyl-L-glutamate 5-semialdehyde + L-Glutamate (R02283, EC 2.6.1.11). Catalysed by acetylornithine/N-succinyldiaminopimelate aminotransferase: Ssed_0809.
(5) N-Acetylornithine => L-Ornithine. N-Acetylornithine + H2O <=> Acetate + L-Ornithine (R00669, EC 3.5.1.16). Catalysed by acetylornithine deacetylase: Ssed_4277.

[Reaction sequence 2 (genes listed for only part of it)]
(1) L-Glutamate => N-Acetyl-L-glutamate. Reaction R00259 (Ssed_0388), as in step 1 of reaction sequence 1.
(2) N-Acetyl-L-glutamate => N-Acetyl-L-glutamate 5-phosphate. Reaction R02649 (Ssed_4275), as in step 2 of reaction sequence 1.
(3) N-Acetyl-L-glutamate 5-phosphate => N-Acetyl-L-glutamate 5-semialdehyde. Reaction R03443 (Ssed_4276), as in step 3 of reaction sequence 1.
(4) N-Acetyl-L-glutamate 5-semialdehyde => N-Acetylornithine. Reaction R02283 (Ssed_0809), as in step 4 of reaction sequence 1.
(5) N-Acetylornithine + Carbamoyl phosphate => N-Acetyl-L-citrulline. Reaction R07245. No gene is listed for this step.
(6) N-Acetyl-L-citrulline => L-Citrulline. N-Acetyl-L-citrulline + H2O <=> Acetate + L-Citrulline (R09107, EC 3.5.1.16). Catalysed by acetylornithine deacetylase: Ssed_4277.
(7) L-Citrulline + L-Aspartate => N-(L-Arginino)succinate. ATP + L-Citrulline + L-Aspartate <=> AMP + Diphosphate + N-(L-Arginino)succinate (R01954, EC 6.3.4.5). Catalysed by argininosuccinate synthase: Ssed_4273.
(8) N-(L-Arginino)succinate => L-Arginine + Fumarate. Reaction R01086. No gene is listed for this step.

[Reaction sequence 3 (genes listed for only part of it)]
(1) Ammonia => L-Glutamine. ATP + L-Glutamate + Ammonia <=> ADP + Orthophosphate + L-Glutamine (R00253, EC 6.3.1.2). Catalysed by glutamine synthetase: Ssed_0292, Ssed_1060, Ssed_2532.
(2) L-Glutamine => Carbamoyl phosphate. 2 ATP + L-Glutamine + HCO3- + H2O <=> 2 ADP + Orthophosphate + L-Glutamate + Carbamoyl phosphate (R00575, EC 6.3.5.5). Catalysed by carbamoyl-phosphate synthase large subunit: Ssed_3403; carbamoyl-phosphate synthase small subunit: Ssed_3404.
(3) Carbamoyl phosphate => L-Citrulline. Carbamoyl phosphate + L-Ornithine <=> Orthophosphate + L-Citrulline (R01398, EC 2.1.3.3). Catalysed by ornithine carbamoyltransferase: Ssed_4274.
(4) L-Citrulline => N-(L-Arginino)succinate. Reaction R01954 (Ssed_4273), as in step 7 of reaction sequence 2.
(5) N-(L-Arginino)succinate => L-Arginine. Reaction R01086. No gene is listed for this step.
(6) L-Arginine => CO2 + Ammonia. Reaction R13308. No gene is listed for this step.

[Further reactions]
- L-Glutamate <=> Ammonia. L-Glutamate + NAD+ + H2O <=> 2-Oxoglutarate + Ammonia + NADH + H+ (R00243, EC 1.4.1.2). Catalysed by glutamate dehydrogenase: Ssed_2476.
- L-Glutamine => Ammonia. L-Glutamine + H2O <=> L-Glutamate + Ammonia (R00256, EC 3.5.1.2, 6.3.5.5). Catalysed by glutaminase: Ssed_1222; carbamoyl-phosphate synthase large subunit: Ssed_3403; carbamoyl-phosphate synthase small subunit: Ssed_3404.
- 2-Oxoglutarate => L-Glutamate. L-Alanine + 2-Oxoglutarate <=> Pyruvate + L-Glutamate (R00258, EC 2.6.1.2). Catalysed by alanine-synthesizing transaminase: Ssed_2340.
- 2-Oxoglutarate => L-Glutamate. L-Aspartate + 2-Oxoglutarate <=> Oxaloacetate + L-Glutamate (R00355, EC 2.6.1.1). Catalysed by aspartate aminotransferase: Ssed_2301.

[Compounds on the reference map, across all species]
CO2; Ammonia; L-Glutamate; 2-Oxoglutarate; L-Aspartate; L-Arginine; L-Glutamine; L-Ornithine; Urea; Fumarate; Carbamoyl phosphate; HCO3-; L-Citrulline; N-Acetylornithine; N-Acetyl-L-glutamate; Urea-1-carboxylate; N-Acetyl-L-glutamate 5-semialdehyde; N-(L-Arginino)succinate; N-Acetyl-L-glutamate 5-phosphate; N-Acetyl-L-citrulline; LysW-L-glutamate; LysW-L-glutamyl 5-phosphate; LysW-L-glutamate 5-semialdehyde; LysW-L-ornithine

Name of this pathway: Arginine biosynthesis - Shewanella sediminis
KEGG pathway sse00220
Class: Metabolism > Amino acid metabolism

[Modules complete in this genome]
- Ornithine biosynthesis, glutamate => ornithine (M00028)

[Related pathways]
- Citrate cycle (TCA cycle); Pyrimidine metabolism; Alanine, aspartate and glutamate metabolism; Arginine and proline metabolism; D-Amino acid metabolism; Nitrogen metabolism
